A KEGG organism pathway
Organism: Frankia casuarinae (Prokaryotes > Bacteria > Actinomycetota > Frankia)
Projected from a reference pathway through KEGG orthologs, so not all of it need apply to this organism.

Reactions
* Squalene <=> Diploptene (R07322, EC 5.4.99.17). Catalysed by squalene-hopene/tetraprenyl-beta-curcumene cyclase: Francci3_0823.
* Squalene => Diplopterol. Squalene + H2O <=> Diplopterol (R07323, EC 4.2.1.129). Catalysed by squalene-hopene/tetraprenyl-beta-curcumene cyclase: Francci3_0823.
* trans,trans-Farnesyl diphosphate => (1E,4S,5E,7R)-Germacra-1(10),5-dien-11-ol. trans,trans-Farnesyl diphosphate + H2O <=> (1E,4S,5E,7R)-Germacra-1(10),5-dien-11-ol + Diphosphate (R07647, EC 4.2.3.22). Catalysed by germacradienol/geosmin synthase: Francci3_4231.
* (1E,4S,5E,7R)-Germacra-1(10),5-dien-11-ol => Geosmin. (1E,4S,5E,7R)-Germacra-1(10),5-dien-11-ol + H2O <=> Geosmin + Acetone (R09487, EC 4.1.99.16). Catalysed by germacradienol/geosmin synthase: Francci3_4231.
* trans,trans-Farnesyl diphosphate => (-)-Germacrene D. trans,trans-Farnesyl diphosphate <=> (-)-Germacrene D + Diphosphate (R07648, EC 4.2.3.75). Catalysed by germacradienol/geosmin synthase: Francci3_4231.

The pathway described above: Sesquiterpenoid and triterpenoid biosynthesis - Frankia casuarinae
KEGG pathway fra00909
Class: Metabolism > Metabolism of terpenoids and polyketides
